L-phenylalanine degradation in Limimaricola cinnabarinus LL-001

Class: Amino-acid degradation. Proteins placed by automatic annotation (unreviewed entries).

Other members. Genes: MBELCI_3560 (U3AS00)
